L-phenylalanine biosynthesis in Pedobacter frigidisoli

Class: Amino-acid biosynthesis. Proteins placed by automatic annotation (unreviewed entries).

Sub-pathway: phenylpyruvate from prephenate
Step 1 of 1: prephenate dehydratase (EC 4.2.1.51). Genes: EZ449_13065 (A0A4R0NZJ8)
  prephenate + H(+) = 3-phenylpyruvate + CO2 + H2O [RHEA:21648]
